A KEGG organism pathway
Organism: Ursus americanus (American black bear) (Eukaryotes > Animals > Mammals > Carnivora)
Derived from the reference map by orthology, which does not show that the pathway is active here.

Interactions and regulation (reference wiring, genes placed by orthology)
  Key: -> activation, -| inhibition, => induced expression, =| repressed expression, --- binding, -+- dissociation, ..> indirect effect, -/- lost interaction, ... state change.
  PTEN -/- Phosphatidylinositol-3,4,5-trisphosphate
  EGF -> EGFR
  EGFR -> PIK3CD group (PIK3CD, PIK3CA, PIK3CB, PIK3R2, PIK3R3, PIK3R1); GRB2
  GRB2 -> SOS2/SOS1
  SOS2/SOS1 -> HRAS/KRAS/NRAS
  HRAS/KRAS/NRAS -> BRAF/RAF1/ARAF
  BRAF/RAF1/ARAF -> MAP2K1/MAP2K2 (phosphorylation)
  MAP2K1/MAP2K2 -> MAPK3/MAPK1 (phosphorylation)
  MAPK3/MAPK1 -> ELK1 (phosphorylation)
  PIK3CD group is linked to PDPK1 and ILK via Phosphatidylinositol-3,4,5-trisphosphate
  ILK -> AKT2/AKT3/AKT1 (phosphorylation)
  AKT2/AKT3/AKT1 -| CASP9; BAD; FOXO3 (phosphorylation)
  PDPK1 -> AKT2/AKT3/AKT1 (phosphorylation)
  KRAS -> BRAF/RAF1/ARAF
  the complex of AXIN1/AXIN2 + GSK3B + APC/APC2 -/- CTNNB1
  CTNNB1 -> TCF7 group (TCF7, TCF7L1, TCF7L2, LEF1)
  TCF7 group => MYC; CCND1
  TP53 -/- CDKN1A; GADD45G/GADD45B/GADD45A; BAX; BAK1; DDB2; POLK

Genes
  PIK3CD (123779078): phosphatidylinositol 4,5-bisphosphate 3-kinase catalytic subunit delta isoform isoform X1 [K00922; EC 2.7.1.153]
  PIK3CA (123786407): phosphatidylinositol 4,5-bisphosphate 3-kinase catalytic subunit alpha isoform [K00922; EC 2.7.1.153]
  PIK3CB (123788422): phosphatidylinositol 4,5-bisphosphate 3-kinase catalytic subunit beta isoform isoform X1 [K00922; EC 2.7.1.153]
  PTEN (123795550): phosphatidylinositol 3,4,5-trisphosphate 3-phosphatase and dual-specificity protein phosphatase PTEN [K01110; EC 3.1.3.16, 3.1.3.48, 3.1.3.67]
  APC (123779308): adenomatous polyposis coli protein isoform X1 [K02085]
  APC2 (123794019): adenomatous polyposis coli protein 2 [K02085]
  CTNNB1 (123792803): catenin beta-1 [K02105]
  AXIN1 (123783241): axin-1 isoform X1 [K02157]
  BAD (123778440): bcl2-associated agonist of cell death [K02158]
  BAX (123776228): apoptosis regulator BAX isoform X1 [K02159]
  TCF7 (123790349): transcription factor 7 isoform X1 [K02620]
  PIK3R2 (123779926): phosphatidylinositol 3-kinase regulatory subunit beta [K02649]
  PIK3R3 (123793748): phosphatidylinositol 3-kinase regulatory subunit gamma isoform X1 [K02649]
  PIK3R1 (123800228): phosphatidylinositol 3-kinase regulatory subunit alpha isoform X1 [K02649]
  HRAS (123775506): GTPase HRas isoform X1 [K02833]
  GSK3B (123784023): glycogen synthase kinase-3 beta isoform X1 [K03083; EC 2.7.11.26]
  SOS2 (123793291): son of sevenless homolog 2 isoform X1 [K03099]
  SOS1 (123799809): son of sevenless homolog 1 isoform X1 [K03099]
  POLK (123800189): DNA polymerase kappa isoform X1 [K03511; EC 2.7.7.7]
  EGF (123793362): LOW QUALITY PROTEIN: pro-epidermal growth factor [K04357]
  EGFR (123786270): epidermal growth factor receptor isoform X1 [K04361; EC 2.7.10.1]
  GRB2 (123802938): growth factor receptor-bound protein 2 [K04364]
  BRAF (123788872): serine/threonine-protein kinase B-raf isoform X1 [K04365; EC 2.7.11.1]
  RAF1 (123802053): RAF proto-oncogene serine/threonine-protein kinase isoform X1 [K04366; EC 2.7.11.1]
  MAP2K1 (123800861): dual specificity mitogen-activated protein kinase kinase 1 isoform X1 [K04368; EC 2.7.12.2]
  MAP2K2 (123796818): dual specificity mitogen-activated protein kinase kinase 2 [K04369; EC 2.7.12.2]
  MAPK3 (123784602): mitogen-activated protein kinase 3 [K04371; EC 2.7.11.24]
  MAPK1 (123795639): mitogen-activated protein kinase 1 [K04371; EC 2.7.11.24]
  ELK1 (123787940): LOW QUALITY PROTEIN: ETS domain-containing protein Elk-1 [K04375]
  MYC (123801908): myc proto-oncogene protein [K04377]
  AXIN2 (123803074): axin-2 isoform X1 [K04385]
  CASP9 (123777792): caspase-9 isoform X1 [K04399; EC 3.4.22.62]
  GADD45G (123776460): growth arrest and DNA damage-inducible protein GADD45 gamma [K04402]
  GADD45B (123793985): growth arrest and DNA damage-inducible protein GADD45 beta [K04402]
  GADD45A (123795328): growth arrest and DNA damage-inducible protein GADD45 alpha [K04402]
  TP53 (123792132): cellular tumor antigen p53 [K04451]
  AKT2 (123784096): RAC-beta serine/threonine-protein kinase isoform X1 [K04456; EC 2.7.11.1]
  AKT3 (123791373): RAC-gamma serine/threonine-protein kinase isoform X1 [K04456; EC 2.7.11.1]
  AKT1 (123793473): RAC-alpha serine/threonine-protein kinase isoform X1 [K04456; EC 2.7.11.1]
  TCF7L1 (123799645): LOW QUALITY PROTEIN: transcription factor 7-like 1 [K04490]
  TCF7L2 (123795969): transcription factor 7-like 2 isoform X1 [K04491]
  LEF1 (123793375): lymphoid enhancer-binding factor 1 isoform X1 [K04492]
  CCND1 (123778441): G1/S-specific cyclin-D1 [K04503]
  ERBB2 (123779529): receptor tyrosine-protein kinase erbB-2 isoform X1 [K05083; EC 2.7.10.1]
  123776641: LOW QUALITY PROTEIN: cadherin-1-like [K05689]
  CDH1 (123803436): cadherin-1 [K05689]
  CTNNA3 (123783007): catenin alpha-3 [K05691]
  CTNNA1 (123790298): catenin alpha-1 [K05691]
  CTNNA2 (123799655): catenin alpha [K05691]
  ILK (123782737): integrin-linked protein kinase [K06272; EC 2.7.11.1]
  PDPK1 (123783746): 3-phosphoinositide-dependent protein kinase 1 [K06276; EC 2.7.11.1]
  CDKN1A (123779575): cyclin-dependent kinase inhibitor 1 [K06625]
  KRAS (123801699): GTPase KRas isoform X1 [K07827]
  NRAS (123795037): GTPase NRas [K07828]
  MLH1 (123792845): DNA mismatch repair protein Mlh1 isoform X1 [K08734]
  ARAF (123786515): serine/threonine-protein kinase A-Raf [K08845; EC 2.7.11.1]
  FOXO3 (123798497): forkhead box protein O3 [K09408]
  DDB2 (123785020): DNA damage-binding protein 2 isoform X1 [K10140]
  BAK1 (123790912): bcl-2 homologous antagonist/killer [K14021]

The pathway described above: Endometrial cancer - Ursus americanus (American black bear)
KEGG pathway uar05213
Class: Human Diseases > Cancer: specific types
